Valine, leucine, and isoleucine metabolism in Luteibacter yeojuensis SU11
Subsystem of EMBL GEMs Luteibacter yeojuensis SU11, a genome-scale metabolic model of Luteibacter yeojuensis SU11. It holds 20 reactions and 16 genes.
The model file names no subsystems; reactions are grouped by the subsystem or pathway that their identifiers have in BiGG, VMH, KEGG or MetaCyc, so a group may be only a fragment of its pathway.

- H2O + (S)-3-Hydroxyisobutyryl-CoA => CoA + H+ + 3-Hydroxy-2-methylpropanoate in the cytosol. 3-hydroxyisobutyryl-CoA hydrolase (EC 3.1.2.4), no gene assigned.
- NAD+ + 3-Hydroxy-2-methylpropanoate => H+ + NADH + (S)-Methylmalonate semialdehyde in the cytosol. 3-hydroxyisobutyrate dehydrogenase (EC 1.1.1.35), encoded by WP_045830489.1 or WP_084621586.1.
- H+ + 2 Pyruvate => (S)-2-Acetolactate + CO2 in the cytosol. Acetolactate synthase (EC 2.2.1.6), encoded by WP_045828200.1 and WP_084621238.1.
- (R)-2,3-Dihydroxy-3-methylbutanoate + NADP+ <=> (S)-2-Acetolactate + H+ + NADPH in the cytosol. Ketol-acid reductoisomerase (2,3-dihydroxy-3-methylbutanoate) (EC 1.1.1.86), encoded by WP_045828199.1.
- O2 + 2 Isobutyryl-CoA => 2 H2O + 2 2-Methylprop-2-enoyl-CoA in the cytosol. Acyl CoA dehydrogenase  isobutyryl CoA (EC 1.3.99.2), encoded by WP_045830452.1.
- (R)-2,3-Dihydroxy-3-methylbutanoate => 3-Methyl-2-oxobutanoate + H2O in the cytosol. Dihydroxy-acid dehydratase (2,3-dihydroxy-3-methylbutanoate) (EC 4.2.1.9), encoded by WP_045828222.1 or WP_045828620.1.
- 3-Methyl-2-oxobutanoate + Acetyl-CoA + H2O => 3-Carboxy-3-hydroxy-4-methylpentanoate + CoA + H+ in the cytosol. 2-isopropylmalate synthase (EC 2.3.3.13), encoded by WP_084621229.1.
- 2-Isopropylmaleate + H2O <=> 3-Carboxy-3-hydroxy-4-methylpentanoate in the cytosol. 2-isopropylmalate hydratase (EC 4.2.1.33), encoded by WP_045828196.1 or (WP_045828196.1 and WP_045828197.1).
- H2O + NAD+ + L-Valine <=> 3-Methyl-2-oxobutanoate + H+ + NADH + Ammonium in the cytosol. Valine dehydrogenase (EC 1.4.1.23, 1.4.1.9), encoded by WP_045830914.1.
- 2-Oxoglutarate + L-Valine <=> 3-Methyl-2-oxobutanoate + L-Glutamate in the cytosol. Valine transaminase (EC 2.6.1.6), encoded by WP_045827514.1 or WP_045828195.1.
- 2-Oxoglutarate + L-Isoleucine <=> (S)-3-Methyl-2-oxopentanoate + L-Glutamate in the cytosol. Isoleucine transaminase (EC 2.6.1.42), encoded by WP_045827514.1 or WP_045828195.1.
- 4-Methyl-2-oxopentanoate + L-Glutamate => 2-Oxoglutarate + L-Leucine in the cytosol. Leucine transaminase (irreversible) (EC 2.6.1.67), encoded by WP_045827514.1 or WP_045828195.1.
- H2O + L-Leucine + NAD+ <=> 4-Methyl-2-oxopentanoate + H+ + NADH + Ammonium in the cytosol. L leucine dehydrogenase (EC 1.4.1.9), encoded by WP_045830914.1.
- 3-Carboxy-2-hydroxy-4-methylpentanoate + NAD+ => 3-Carboxy-4-methyl-2-oxopentanoate + H+ + NADH in the cytosol. 3-isopropylmalate dehydrogenase (EC 1.1.1.85), encoded by WP_045828198.1.
- 3-Carboxy-4-methyl-2-oxopentanoate + H+ => 4-Methyl-2-oxopentanoate + CO2 in the cytosol. 2-Oxo-4-methyl-3-carboxypentanoate decarboxylation (EC 1.1.1.85), encoded by WP_045828198.1 (can also be spontaneous).
- 3-Carboxy-2-hydroxy-4-methylpentanoate <=> 2-Isopropylmaleate + H2O in the cytosol. 3-isopropylmalate dehydratase (EC 4.2.1.33), encoded by WP_045828196.1 or (WP_045828196.1 and WP_045828197.1).
- L-Threonine => 2-Oxobutanoate + Ammonium in the cytosol. L-threonine deaminase (EC 4.3.1.19), encoded by WP_045828216.1.
- 2-Oxobutanoate + H+ + Pyruvate => (S)-2-Aceto-2-hydroxybutanoate + CO2 in the cytosol. 2-aceto-2-hydroxybutanoate synthase (EC 2.2.1.6), encoded by WP_045828200.1 and WP_084621238.1.
- (S)-2-Aceto-2-hydroxybutanoate + H+ + NADPH <=> (R)-2,3-Dihydroxy-3-methylpentanoate + NADP+ in the cytosol. Ketol-acid reductoisomerase (2-Acetolactate) (EC 1.1.1.86), encoded by WP_045828199.1.
- (R)-2,3-Dihydroxy-3-methylpentanoate => (S)-3-Methyl-2-oxopentanoate + H2O in the cytosol. Dihydroxy-acid dehydratase (2,3-dihydroxy-3-methylpentanoate) (EC 4.2.1.9), encoded by WP_045828222.1 or WP_045828620.1.